MapMan bin: Enzyme classification > EC_1 oxidoreductases > EC_1.3 oxidoreductase acting on CH-CH group of donor
Species: Chenopodium quinoa
Database: MapMan bin assignment (PLAZA 5.0)
Identifier: 50.1.3
Parent bin: Enzyme classification > EC_1 oxidoreductases

Genes assigned to this bin (61):
- AUR62006606
- AUR62007354
- AUR62010879
- AUR62011126
- AUR62013363
- AUR62014282
- AUR62015907
- AUR62017979
- AUR62018256
- AUR62018639
- AUR62018640
- AUR62022373
- AUR62022375
- AUR62023739
- AUR62028972
- AUR62031738
- AUR62032550
- AUR62032928
- AUR62034152
- AUR62034316
- AUR62034320
- AUR62034323
- AUR62034325
- AUR62036401
- AUR62040510
- AUR62044205
- LOC110682762 (putative 12-oxophytodienoate reductase 11)
- LOC110682763 (putative 12-oxophytodienoate reductase 11)
- LOC110689300 (quinone oxidoreductase-like)
- LOC110692822 (isoflavone reductase homolog)
- LOC110693544 (quinone oxidoreductase PIG3-like)
- LOC110694161 (2-methylene-furan-3-one reductase-like)
- LOC110696444 (putative 12-oxophytodienoate reductase 11)
- LOC110696526 (putative 12-oxophytodienoate reductase 11)
- LOC110698448 (isoflavone reductase-like protein)
- LOC110698451 (probable pinoresinol-lariciresinol reductase 3)
- LOC110698585 (prostaglandin reductase-3-like)
- LOC110700957 (isovaleryl-CoA dehydrogenase, mitochondrial-like)
- LOC110704963 (prostaglandin reductase-3-like)
- LOC110705106 (isoflavone reductase-like protein)
- LOC110705107 (probable pinoresinol-lariciresinol reductase 3)
- LOC110706819 (quinone oxidoreductase PIG3-like)
- LOC110706851 (isoflavone reductase-like protein)
- LOC110706852 (probable pinoresinol-lariciresinol reductase 3)
- LOC110708694 (2-methylene-furan-3-one reductase-like)
- LOC110715946 (12-oxophytodienoate reductase 3-like)
- LOC110717475 (2-alkenal reductase (NADP(+)-dependent)-like)
- LOC110717707 (quinone oxidoreductase-like)
- LOC110717767 (2-alkenal reductase (NADP(+)-dependent)-like)
- LOC110717879 (2-alkenal reductase (NADP(+)-dependent)-like)
- LOC110718362 (isoflavone reductase-like protein)
- LOC110718363 (isoflavone reductase-like protein)
- LOC110720858 (12-oxophytodienoate reductase 3-like)
- LOC110725458 (NADP-dependent alkenal double bond reductase P2-like)
- LOC110725649 (2-alkenal reductase (NADP(+)-dependent)-like)
- LOC110727002 (isoflavone reductase-like protein)
- LOC110727086 (quinone oxidoreductase-like protein 2 homolog)
- LOC110732670 (isoflavone reductase homolog)
- LOC110738579 (2-alkenal reductase (NADP(+)-dependent)-like)
- LOC110738676 (2-alkenal reductase (NADP(+)-dependent)-like)
- LOC110738973 (protoporphyrinogen oxidase, chloroplastic/mitochondrial-like)
